beta-Lactam resistance - Salinimicrobium tongyeongense
KEGG pathway sahn01501
Organism: Salinimicrobium tongyeongense (Prokaryotes > Bacteria > Bacteroidota > Salinimicrobium)
The steps and any description are KEGG's general ones. This genome's genes are matched to them by orthology.
Only part of this genome's gene assignments is listed here.
Class: Human Diseases > Drug resistance: antimicrobial

[Interactions and regulation (reference wiring, genes placed by orthology)]
- beta-Lactam antibiotics inhibits JRG66_06945 [mrcA]/JRG66_14005 [mrcA], mrdA, JRG66_04335 [ftsI] and the complex of JRG66_08050 [acrB]/JRG66_13360 [acrB]/JRG66_14980 [acrB] + JRG66_08055 [acrA]/JRG66_13365 [acrA]/JRG66_14985 [acrA] + JRG66_05260 [tolC] group (JRG66_05260 [tolC], JRG66_08590 [tolC], JRG66_13370 [tolC], JRG66_14990 [tolC], JRG66_08045 [oprM]).

[Genes]
- JRG66_08055: efflux RND transporter periplasmic adaptor subunit [K03585]
- JRG66_13365: efflux RND transporter periplasmic adaptor subunit [K03585]
- JRG66_14985: efflux RND transporter periplasmic adaptor subunit [K03585]
- JRG66_04335: transpeptidase family protein [K03587; EC 3.4.16.4]
- JRG66_06945: transglycosylase domain-containing protein [K05366; EC 2.4.99.28, 3.4.16.4]
- JRG66_14005: transglycosylase domain-containing protein [K05366; EC 2.4.99.28, 3.4.16.4]
- mrdA (JRG66_09530): penicillin-binding protein 2 [K05515; EC 3.4.16.4]
- JRG66_05260: TolC family protein [K12340]
- JRG66_08590: TolC family protein [K12340]
- JRG66_13370: TolC family protein [K12340]
- JRG66_14990: TolC family protein [K12340]
- JRG66_08050: efflux RND transporter permease subunit [K18138]
- JRG66_13360: efflux RND transporter permease subunit [K18138]
- JRG66_14980: efflux RND transporter permease subunit [K18138]
- JRG66_08045: efflux transporter outer membrane subunit [K18139]
